Organism: Bradyrhizobium forestalis. Proteins placed by automatic annotation (unreviewed entries).

Sub-pathway: L-homoserine from L-aspartate
Step 1 of 3: aspartate kinase (EC 2.7.2.4). Genes: CVM73_36645 (A0A2M8QXS2)
  L-aspartate + ATP = 4-phospho-L-aspartate + ADP [RHEA:23776]
Step 2 of 3: aspartate-semialdehyde dehydrogenase (EC 1.2.1.11). Genes: asd (CVM73_36585, A0A2M8QXX2), asd (CVM73_03710, A0A2M8RFR0)
  L-aspartate 4-semialdehyde + phosphate + NADP(+) = 4-phospho-L-aspartate + NADPH + H(+) [RHEA:24284]

Sub-pathway: O-acetyl-L-homoserine from L-homoserine
Step 1 of 1: homoserine O-acetyltransferase (EC 2.3.1.31). Genes: metXA (CVM73_13440, A0A2M8RA06)
  L-homoserine + acetyl-CoA = O-acetyl-L-homoserine + CoA [RHEA:13701]

Sub-pathway: O-succinyl-L-homoserine from L-homoserine
Step 1 of 1: homoserine O-succinyltransferase (EC 2.3.1.46). Genes: metAS (CVM73_36765, A0A2M8QXR6)
  L-homoserine + succinyl-CoA = O-succinyl-L-homoserine + CoA [RHEA:22008]

Sub-pathway: L-homocysteine from O-succinyl-L-homoserine
Step 1 of 1. Genes: metZ (CVM73_25995, A0A2M8R3K5)
  O-succinyl-L-homoserine + hydrogen sulfide = L-homocysteine + succinate [RHEA:27826]

Sub-pathway: L-methionine from L-homocysteine (MetE route)
Step 1 of 1: 5-methyltetrahydropteroyltriglutamate--homocysteine S-methyltransferase (EC 2.1.1.14). Genes: metE (CVM73_19180, A0A2M8R716)
  5-methyltetrahydropteroyltri-L-glutamate + L-homocysteine = tetrahydropteroyltri-L-glutamate + L-methionine [RHEA:21196]

Sub-pathway: L-methionine from L-homocysteine (MetH route)
Step 1 of 1: methionine synthase (EC 2.1.1.13). Genes: CVM73_28300 (A0A2M8R254)
  (6S)-5-methyl-5,6,7,8-tetrahydrofolate + L-homocysteine = (6S)-5,6,7,8-tetrahydrofolate + L-methionine [RHEA:11172]

Not placed at a step:
Other members. Genes: CVM73_24175 (A0A2M8R4J7)

Pathway: L-methionine biosynthesis via de novo pathway (amino-acid biosynthesis) in Bradyrhizobium forestalis.
